# Porphyrin metabolism - Rosistilla ulvae
KEGG pathway ruv00860
Organism: Rosistilla ulvae (Prokaryotes > Bacteria > Planctomycetota > Rosistilla)
Genes are placed on KEGG's reference pathway by orthology. The organism may not use every step.
Class: Metabolism > Metabolism of cofactors and vitamins

[Heme biosynthesis, bacteria, glutamyl-tRNA => coproporphyrin III => heme (module M00926, complete in this genome)]
1. L-Glutamyl-tRNA(Glu) => (S)-4-Amino-5-oxopentanoate. L-Glutamyl-tRNA(Glu) + NADPH + H+ <=> (S)-4-Amino-5-oxopentanoate + tRNA(Glu) + NADP+ (R04109, EC 1.2.1.70). Catalysed by glutamyl-tRNA reductase: hemA (EC9_50480).
2. (S)-4-Amino-5-oxopentanoate => 5-Aminolevulinate. 5-Aminolevulinate <=> (S)-4-Amino-5-oxopentanoate (R02272, EC 5.4.3.8). Catalysed by glutamate-1-semialdehyde 2,1-aminomutase: hemL (EC9_14860).
3. 5-Aminolevulinate => Porphobilinogen. 2 5-Aminolevulinate <=> Porphobilinogen + 2 H2O (R00036, EC 4.2.1.24). Catalysed by porphobilinogen synthase: hemB (EC9_09970).
4. Porphobilinogen => Hydroxymethylbilane. 4 Porphobilinogen + H2O <=> Hydroxymethylbilane + 4 Ammonia (R00084, EC 2.5.1.61). Catalysed by hydroxymethylbilane synthase: hemC (EC9_46570).
5. Hydroxymethylbilane => Uroporphyrinogen III. Hydroxymethylbilane <=> Uroporphyrinogen III + H2O (R03165, EC 4.2.1.75). Catalysed by uroporphyrinogen III methyltransferase / synthase: nasF (EC9_12080).
6. Uroporphyrinogen III => Coproporphyrinogen III. Uroporphyrinogen III <=> Coproporphyrinogen III + 4 CO2 (R03197, EC 4.1.1.37). Catalysed by uroporphyrinogen decarboxylase: hemE (EC9_49920).
7. Coproporphyrinogen III => Coproporphyrin III. Coproporphyrinogen III + 3 Oxygen <=> Coproporphyrin III + 3 Hydrogen peroxide (R04178, EC 1.3.3.15). Catalysed by protoporphyrinogen/coproporphyrinogen III oxidase: hemY_1 (EC9_10220).
8. Coproporphyrin III => Fe-coproporphyrin III. Fe-coproporphyrin III + 2 H+ <=> Coproporphyrin III + Fe2+ (R11329, EC 4.99.1.9). Catalysed by protoporphyrin/coproporphyrin ferrochelatase: hemH (EC9_13820).
9. Fe-coproporphyrin III => Heme. Fe-coproporphyrin III + 2 Hydrogen peroxide <=> Heme + 2 CO2 + 4 H2O (R11522, EC 1.3.98.5). Catalysed by hydrogen peroxide-dependent heme synthase: EC9_17110.

[Heme biosynthesis, plants and bacteria, glutamate => heme (module M00121, partly present)]
1. L-Glutamate => L-Glutamyl-tRNA(Glu). tRNA(Glu) + L-Glutamate + ATP <=> L-Glutamyl-tRNA(Glu) + Diphosphate + AMP (R05578, EC 6.1.1.17). Catalysed by glutamyl-tRNA synthetase: gltX_1 (EC9_10530), gltX_2 (EC9_35440).
2. L-Glutamyl-tRNA(Glu) => (S)-4-Amino-5-oxopentanoate. Reaction R04109 (hemA), as in step 1 of module M00926.
3. (S)-4-Amino-5-oxopentanoate => 5-Aminolevulinate. Reaction R02272 (hemL), as in step 2 of module M00926.
4. 5-Aminolevulinate => Porphobilinogen. Reaction R00036 (hemB), as in step 3 of module M00926.
5. Porphobilinogen => Hydroxymethylbilane. Reaction R00084 (hemC), as in step 4 of module M00926.
6. Hydroxymethylbilane => Uroporphyrinogen III. Reaction R03165 (nasF), as in step 5 of module M00926.
7. Uroporphyrinogen III => Coproporphyrinogen III. Reaction R03197 (hemE), as in step 6 of module M00926.
8. Coproporphyrinogen III => Protoporphyrinogen IX. Reaction R03220 or R06895. No gene is listed for this step.
9. Protoporphyrinogen IX => Protoporphyrin. Protoporphyrinogen IX + 3 Oxygen <=> Protoporphyrin + 3 Hydrogen peroxide (R03222, EC 1.3.3.4). Catalysed by protoporphyrinogen/coproporphyrinogen III oxidase: hemY_1.
10. Protoporphyrin => Heme. Protoporphyrin + Fe2+ <=> Heme + 2 H+ (R00310, EC 4.98.1.1). Catalysed by protoporphyrin/coproporphyrin ferrochelatase: hemH.

[Cobalamin biosynthesis, cobyrinate a,c-diamide => cobalamin (module M00122, partly present)]
1. Cob(II)yrinate a,c diamide => Adenosyl cobyrinate a,c diamide. 2 ATP + 2 Cob(II)yrinate a,c diamide + [Reduced NADPH---hemoprotein reductase] <=> 2 Triphosphate + 2 Adenosyl cobyrinate a,c diamide + [Oxidized NADPH---hemoprotein reductase] (R12184, EC 2.5.1.17). Catalysed by cob(I)alamin adenosyltransferase: yvqK (EC9_05940); cob(I)alamin adenosyltransferase: cobO (EC9_53320).
2. Adenosyl cobyrinate a,c diamide => Adenosyl cobyrinate hexaamide. Adenosyl cobyrinate a,c diamide + 4 L-Glutamine + 4 ATP + 4 H2O <=> Adenosyl cobyrinate hexaamide + 4 L-Glutamate + 4 Orthophosphate + 4 ADP (R05225, EC 6.3.5.10). Catalysed by adenosylcobyric acid synthase: cobQ (EC9_53310).
3. Adenosyl cobyrinate hexaamide => Adenosyl cobinamide. ATP + Adenosyl cobyrinate hexaamide + (R)-1-Aminopropan-2-ol <=> ADP + Orthophosphate + Adenosyl cobinamide (R07302, EC 6.3.1.10). Catalysed by adenosylcobinamide-phosphate synthase: EC9_53370.
4. Adenosyl cobinamide => Adenosyl cobinamide phosphate. Adenosyl cobinamide + ATP <=> Adenosyl cobinamide phosphate + ADP (R05221, EC 2.7.1.156). Catalysed by adenosylcobinamide kinase / adenosylcobinamide-phosphate guanylyltransferase: cobU (EC9_53330). Alternatively: Adenosyl cobinamide + GTP <=> Adenosyl cobinamide phosphate + GDP (R06558, EC 2.7.1.156). Catalysed by adenosylcobinamide kinase / adenosylcobinamide-phosphate guanylyltransferase: cobU.
Alternative to steps 3-4: Adenosyl cobyrinate hexaamide => Adenosyl cobinamide phosphate. Adenosyl cobyrinate hexaamide + D-1-Aminopropan-2-ol O-phosphate + ATP <=> Adenosyl cobinamide phosphate + ADP + Orthophosphate (R06529, EC 6.3.1.10). Catalysed by adenosylcobinamide-phosphate synthase: EC9_53370.
5. Adenosyl cobinamide phosphate => Adenosine-GDP-cobinamide. Adenosyl cobinamide phosphate + GTP <=> Adenosine-GDP-cobinamide + Diphosphate (R05222, EC 2.7.7.62). Catalysed by adenosylcobinamide kinase / adenosylcobinamide-phosphate guanylyltransferase: cobU.
6. New starting compound: Dimethylbenzimidazole => N1-(5-Phospho-alpha-D-ribosyl)-5,6-dimethylbenzimidazole. Nicotinate D-ribonucleotide + Dimethylbenzimidazole <=> Nicotinate + N1-(5-Phospho-alpha-D-ribosyl)-5,6-dimethylbenzimidazole + H+ (R04148, EC 2.4.2.21). Catalysed by nicotinate-nucleotide--dimethylbenzimidazole phosphoribosyltransferase: cobT (EC9_53420).
7. N1-(5-Phospho-alpha-D-ribosyl)-5,6-dimethylbenzimidazole => alpha-Ribazole. Reaction R04594. No gene is listed for this step.
8. Adenosine-GDP-cobinamide + alpha-Ribazole => Cobamide coenzyme. Cobamide coenzyme + GMP <=> Adenosine-GDP-cobinamide + alpha-Ribazole (R05223, EC 2.7.8.26). Catalysed by adenosylcobinamide-GDP ribazoletransferase: cobS (EC9_53430).

[Further reactions]
Uroporphyrinogen III => Precorrin 2. 2 S-Adenosyl-L-methionine + Uroporphyrinogen III <=> 2 S-Adenosyl-L-homocysteine + Precorrin 2 (R03194, EC 2.1.1.107). Catalysed by uroporphyrinogen III methyltransferase / synthase: nasF.
Sirohydrochlorin => Cobalt-sirohydrochlorin. Sirohydrochlorin + Cobalt ion <=> Cobalt-sirohydrochlorin + 2 H+ (R05807, EC 4.99.1.3). Catalysed by sirohydrochlorin cobaltochelatase: cbiX (EC9_40780).
Cobalt-dihydro-precorrin 6 => Cobalt-precorrin 7. Cobalt-dihydro-precorrin 6 + S-Adenosyl-L-methionine <=> Cobalt-precorrin 7 + S-Adenosyl-L-homocysteine + CO2 (R07774, EC 2.1.1.196). Catalysed by precorrin-6B C5,15-methyltransferase / cobalt-precorrin-6B C5,C15-methyltransferase: cobL (EC9_38420).
Cobalt-precorrin 7 => Cobalt-precorrin 8. Cobalt-precorrin 7 + S-Adenosyl-L-methionine <=> Cobalt-precorrin 8 + S-Adenosyl-L-homocysteine (R07775, EC 2.1.1.289). Catalysed by precorrin-6B C5,15-methyltransferase / cobalt-precorrin-6B C5,C15-methyltransferase: cobL.
Precorrin 6Y => Precorrin 8X. 2 S-Adenosyl-L-methionine + Precorrin 6Y <=> 2 S-Adenosyl-L-homocysteine + Precorrin 8X + CO2 (R05149, EC 2.1.1.132). Catalysed by precorrin-6B C5,15-methyltransferase / cobalt-precorrin-6B C5,C15-methyltransferase: cobL.
Hydrogenobyrinate a,c diamide => Cob(II)yrinate a,c diamide. Hydrogenobyrinate a,c diamide + Cobalt ion + ATP + H2O <=> Cob(II)yrinate a,c diamide + Orthophosphate + ADP + H+ (R05227, EC 6.6.1.2). Catalysed by cobaltochelatase CobN: cobN (EC9_53410).
Cob(I)yrinate a,c diamide => Adenosyl cobyrinate a,c diamide. Cob(I)yrinate a,c diamide + ATP <=> Adenosyl cobyrinate a,c diamide + Triphosphate (R05220, EC 2.5.1.17). Catalysed by cob(I)alamin adenosyltransferase: yvqK; cob(I)alamin adenosyltransferase: cobO.
Uroporphyrinogen I => Coproporphyrinogen I. Uroporphyrinogen I <=> Coproporphyrinogen I + 4 CO2 (R04972, EC 4.1.1.37). Catalysed by uroporphyrinogen decarboxylase: hemE.
Protoporphyrin => Magnesium protoporphyrin. ATP + Protoporphyrin + Magnesium cation + H2O <=> ADP + Orthophosphate + Magnesium protoporphyrin + 2 H+ (R03877, EC 6.6.1.1). Catalysed by magnesium chelatase subunit I: EC9_54210.
Fe2+ => Fe3+. Oxygen + 4 Fe2+ + 4 H+ <=> 4 Fe3+ + 2 H2O (R00078, EC 1.16.3.1). Catalysed by bacterioferritin: EC9_21610, bfr (EC9_42940).
Heme => Heme O. Heme + H2O + trans,trans-Farnesyl diphosphate <=> Heme O + Diphosphate (R07411, EC 2.5.1.141). Catalysed by heme o synthase: ctaB1 (EC9_37030).
Heme O => Heme A. Heme O + H2O + 2 Acceptor <=> Heme A + 2 Reduced acceptor (R07412, EC 1.17.99.9). Catalysed by heme a synthase: ctaA (EC9_37040).
Heme => Biliverdin-IX-delta + Fe2+. Heme + 3 Reduced acceptor + 3 Oxygen <=> Biliverdin-IX-delta + CO + Fe2+ + 3 Acceptor + 3 H2O (R11816, EC 1.14.99.58). Catalysed by heme oxygenase (biliverdin-IX-beta and delta-forming): EC9_48960.
Heme => Biliverdin-IX-beta + Fe2+. Heme + 3 Reduced acceptor + 3 Oxygen <=> Biliverdin-IX-beta + CO + Fe2+ + 3 Acceptor + 3 H2O (R11817, EC 1.14.99.58). Catalysed by heme oxygenase (biliverdin-IX-beta and delta-forming): EC9_48960.
Cob(I)alamin => Cobamide coenzyme. ATP + Cob(I)alamin <=> Triphosphate + Cobamide coenzyme (R01492, EC 2.5.1.17). Catalysed by cob(I)alamin adenosyltransferase: yvqK; cob(I)alamin adenosyltransferase: cobO.
Cobinamide => Adenosyl cobinamide. ATP + Cobinamide <=> Triphosphate + Adenosyl cobinamide (R07268, EC 2.5.1.17). Catalysed by cob(I)alamin adenosyltransferase: yvqK; cob(I)alamin adenosyltransferase: cobO.

[Modules complete in this genome]
Heme biosynthesis, bacteria, glutamyl-tRNA => coproporphyrin III => heme (M00926)
